Organism: Alysiella crassa. Proteins placed by automatic annotation (unreviewed entries).

Member: thymidylate synthase (EC 2.1.1.45). Genes: thyA (NCTC10283_01772, A0A376BTQ0)
  dUMP + (6R)-5,10-methylene-5,6,7,8-tetrahydrofolate = 7,8-dihydrofolate + dTMP [RHEA:12104]

Pathway: dTTP biosynthesis (pyrimidine metabolism) in Alysiella crassa.
